Regulon: Sevir.7G234000 targets
Species: Setaria viridis
Database: PlantRegMap
Method: promoter scan with the factor's binding motif, no further support

Genes with the motif in their promoter (127):
Sevir.1G054600, Sevir.1G090000, Sevir.1G154700, Sevir.1G180100, Sevir.1G241500, Sevir.1G279800, Sevir.1G280000, Sevir.1G280100, Sevir.1G306100, Sevir.1G307200, Sevir.1G316200, Sevir.1G368600, Sevir.1G372300, Sevir.2G026800, Sevir.2G053700, Sevir.2G053900, Sevir.2G063100, Sevir.2G068800, Sevir.2G147000, Sevir.2G198000, Sevir.2G222500, Sevir.2G248800, Sevir.2G271000, Sevir.2G282800, Sevir.2G356900,
Sevir.2G357300, Sevir.2G359100, Sevir.2G363900, Sevir.2G422400, Sevir.2G436700, Sevir.2G450500, Sevir.3G001300, Sevir.3G005700, Sevir.3G035800, Sevir.3G041400, Sevir.3G048600, Sevir.3G072900, Sevir.3G088200, Sevir.3G088300, Sevir.3G101700, Sevir.3G167900, Sevir.3G195400, Sevir.3G199700, Sevir.3G356900, Sevir.3G362300, Sevir.3G367700, Sevir.3G368700, Sevir.3G381300, Sevir.4G052400, Sevir.4G061000,
Sevir.4G109000, Sevir.4G109100, Sevir.4G137700, Sevir.4G192200, Sevir.4G195900, Sevir.5G004700, Sevir.5G011000, Sevir.5G013600, Sevir.5G077100, Sevir.5G087000, Sevir.5G139100, Sevir.5G162100, Sevir.5G182600, Sevir.5G192300, Sevir.5G225200, Sevir.5G228800, Sevir.5G229100, Sevir.5G231800, Sevir.5G252500, Sevir.5G266700, Sevir.5G268200, Sevir.5G289500, Sevir.5G341600, Sevir.5G348000, Sevir.5G379300,
Sevir.5G467400, Sevir.6G002800, Sevir.6G033600, Sevir.6G064300, Sevir.6G064400, Sevir.6G086400, Sevir.6G153900, Sevir.6G223500, Sevir.6G231000, Sevir.6G240200, Sevir.7G050600, Sevir.7G095500, Sevir.7G109500, Sevir.7G135500, Sevir.7G217000, Sevir.7G219000, Sevir.7G231100, Sevir.7G254600, Sevir.7G310900, Sevir.7G327700, Sevir.8G008000, Sevir.8G042700, Sevir.8G067500, Sevir.8G098900, Sevir.8G099300,
Sevir.8G131700, Sevir.8G155700, Sevir.8G200300, Sevir.8G200600, Sevir.8G242300, Sevir.8G257500, Sevir.9G004700, Sevir.9G017900, Sevir.9G019900, Sevir.9G046200, Sevir.9G079500, Sevir.9G106100, Sevir.9G124100, Sevir.9G189000, Sevir.9G248700, Sevir.9G252600, Sevir.9G255200, Sevir.9G259400, Sevir.9G353500, Sevir.9G385800, Sevir.9G491600, Sevir.9G502000, Sevir.9G504700, Sevir.9G560200, Sevir.9G560300,
Sevir.9G574600, Sevir.J003800
